One subsystem of 16bestgem Fistulifera solaris, a genome-scale metabolic model of Fistulifera solaris: 3 reactions and 8 genes.

- D-sorbitol + NAD+ ⇌ NADH + H+ + keto-D-fructose in the cytosol. D-sorbitol 2-dehydrogenase, encoded by FisN_4Lu513 and FisN_UnNu018.
- keto-D-fructose → β-D-fructofuranose in the cytosol. RXN-14515, no gene assigned.
- β-D-fructofuranose + ATP → H+ + β-D-fructofuranose 6-phosphate + ADP in the cytosol. fructokinase, encoded by (FisN_14Hh010 and FisN_14Lh010) or (FisN_3Hh515 and FisN_3Lh515) or (FisN_1Hh278 and FisN_1Lh278).

Genes: FisN_14Hh010, FisN_14Lh010, FisN_3Hh515, FisN_3Lh515, FisN_1Hh278, FisN_1Lh278, FisN_4Lu513, FisN_UnNu018

Subsystem: D-sorbitol degradation I